Organism: Targowskia paracuniculus. Proteins placed by automatic annotation (unreviewed entries).

Sub-pathway: UDP-N-acetyl-alpha-D-glucosamine from N-acetyl-alpha-D-glucosamine 1-phosphate
Step 1 of 1: UDP-N-acetylglucosamine diphosphorylase (EC 2.7.7.23); glucosamine-1-phosphate N-acetyltransferase (EC 2.3.1.157). Genes: glmU (B0187_06175, A0A1T0ATJ7)
  N-acetyl-alpha-D-glucosamine 1-phosphate + UTP + H(+) = UDP-N-acetyl-alpha-D-glucosamine + diphosphate [RHEA:13509]
  alpha-D-glucosamine 1-phosphate + acetyl-CoA = N-acetyl-alpha-D-glucosamine 1-phosphate + CoA + H(+) [RHEA:13725]

Pathway: UDP-N-acetyl-alpha-D-glucosamine biosynthesis (nucleotide-sugar biosynthesis) in Targowskia paracuniculus.
